Organism: Tripterygium wilfordii. Proteins placed by automatic annotation (unreviewed entries).

Sub-pathway: AMP from adenine
Step 1 of 1: adenine phosphoribosyltransferase (EC 2.4.2.7). Genes: HS088_TW23G00993 (A0A7J7BWK6), HS088_TW20G00234 (A0A7J7C6W3), HS088_TW15G00385 (A0A7J7CLG6), HS088_TW12G00654 (A0A7J7CZJ1), HS088_TW12G00674 (A0A7J7CZK9), HS088_TW11G00699 (A0A7J7D2P9), HS088_TW04G00121 (A0A7J7DP92)
  AMP + diphosphate = 5-phospho-alpha-D-ribose 1-diphosphate + adenine [RHEA:16609]

Sub-pathway: AMP from adenosine
Step 1 of 1: adenosine kinase (EC 2.7.1.20). Genes: HS088_TW21G01662 (A0A7J7C6C4), HS088_TW09G00604 (A0A7J7D897), HS088_TW05G00604 (A0A7J7DNU3)
  adenosine + ATP = AMP + ADP + H(+) [RHEA:20824]

Pathway: AMP biosynthesis via salvage pathway (purine metabolism) in Tripterygium wilfordii.
